# RNA processing > organelle machinery > RNA modification > C-to-U RNA editing > PPR-type RNA editing factor activities > RNA editing factor (CRR28)

Organism: Allium sativum
Source: MapMan bin assignment (PLAZA 5.0)

Genes assigned to this bin (1):
- Asa4G02303

Identifier: 16.11.3.3.4.46
Parent bin: RNA processing > organelle machinery > RNA modification > C-to-U RNA editing > PPR-type RNA editing factor activities
